Organism: Methylacidimicrobium AP8, genome GCF_903064525.1 (Verrucomicrobiota); 2 of 24 orthologous groups of one pathway present.

- CysG, Uroporphyrinogen-III C-methyltransferase (COG0007; EC 2.1.1.107): MTHMO_RS00530 (WP_202213054.1, 509 aa)
  uroporphyrinogen III + 2 S-adenosyl-L-methionine = precorrin-2 + 2 S-adenosyl-L-homocysteine + H(+)
- SirB, Sirohydrochlorin ferrochelatase (COG2138; EC 4.99.1.3): MTHMO_RS10235 (WP_202214680.1, 267 aa)
  (1) Co-sirohydrochlorin + 2 H(+) = sirohydrochlorin + Co(2+). (2) Co-precorrin-2 + 3 H(+) = precorrin-2 + Co(2+)
Not found in this genome: CobF (COG2243), CobJ (COG1010), CobM (COG2875), CobK (COG2099), CobL (COG2241), CobL (COG2242), CobH (COG2082), CobB (COG1797), CobN (COG1429), CobT2 (COG4547), BtuR (COG2109), PduO (COG2096), CobQ (COG1492), CbiB (COG1270), CobY (COG2266), CobU (COG2087), CobS (COG0368), CbiK (COG4822), CbiG (COG2073), CbiD (COG1903), CobT (COG2038), CbiZ (COG1865)

Pathway or system: Cobalamine/B12 biosynthesis.
